MapMan bin: RNA processing > organelle machinery > pre-mRNA splicing > mitochondrial RNA splicing > group-II intron splicing > type-II splicing factor (nMAT3/4)
Species: Carica papaya
Database: MapMan bin assignment (PLAZA 5.0)
Identifier: 16.11.4.2.1.3
Parent bin: RNA processing > organelle machinery > pre-mRNA splicing > mitochondrial RNA splicing > group-II intron splicing

Genes assigned to this bin (2):
- Cpa.g.sc161.31
- Cpa.g.sc42.164
